A KEGG organism pathway
Organism: Companilactobacillus alimentarius (Prokaryotes > Bacteria > Bacilli > Companilactobacillus)
The steps and any description are KEGG's general ones. This genome's genes are matched to them by orthology.

[Reactions]
  Nicotinate D-ribonucleotide <=> Deamino-NAD+. ATP + Nicotinate D-ribonucleotide <=> Diphosphate + Deamino-NAD+ (R03005, EC 2.7.7.18). Catalysed by nicotinate-nucleotide adenylyltransferase: nadD (LA20249_04315).
  Deamino-NAD+ => NAD+. ATP + Deamino-NAD+ + Ammonia <=> AMP + Diphosphate + NAD+ (R00189, EC 6.3.1.5). Catalysed by NAD+ synthase: LA20249_05960.
  Nicotinate D-ribonucleotide <=> Nicotinate. Nicotinate D-ribonucleotide + Diphosphate + ADP + Orthophosphate <=> Nicotinate + 5-Phospho-alpha-D-ribose 1-diphosphate + ATP + H2O + H+ (R01724, EC 6.3.4.21). Catalysed by nicotinate phosphoribosyltransferase: LA20249_05965.
  Nicotinamide D-ribonucleotide <=> NAD+. ATP + Nicotinamide D-ribonucleotide <=> Diphosphate + NAD+ (R00137, EC 2.7.7.18). Catalysed by nicotinate-nucleotide adenylyltransferase: nadD.
  NAD+ => NADP+. ATP + NAD+ <=> ADP + NADP+ (R00104, EC 2.7.1.23). Catalysed by NAD+ kinase: LA20249_05190.
  NAD+ => Nicotinamide. NAD+ + Histone N6-acetyl-L-lysine + H2O <=> Nicotinamide + Histone-L-lysine + O-Acetyl-ADP-ribose + H+ (R10633, EC 2.3.1.286). Catalysed by NAD-dependent protein deacetylase/lipoamidase: LA20249_06365.
  NAD+ => Nicotinamide. NAD+ + Protein N6-acetyl-L-lysine + H2O <=> Nicotinamide + Protein lysine + O-Acetyl-ADP-ribose + H+ (R10634, EC 2.3.1.286). Catalysed by NAD-dependent protein deacetylase/lipoamidase: LA20249_06365.

[Compounds on the reference map, across all species]
NAD+; NADP+; Pyruvate; Succinate; L-Aspartate; Glycerone phosphate; Fumarate; Nicotinamide; Propanoate; Succinate semialdehyde; Nicotinate; 4-Aminobutanoate; Nicotinamide D-ribonucleotide; Nicotine; Deamino-NAD+; 2,3-Dimethylmaleate; 6-Hydroxynicotinate; (S)-6-Hydroxynicotine; 2,5-Dihydroxypyridine; Nicotinate D-ribonucleotide; 6-Hydroxypseudooxynicotine; Maleic acid; Maleamate; Methylitaconate; 1-Methylnicotinamide; 2-Methyleneglutarate; (R)-6-Hydroxynicotine; 2,6-Dihydroxypyridine; Nicotinamide-beta-riboside; 2,3,6-Trihydroxypyridine; (2R,3S)-2,3-Dimethylmalate; Quinolinate; 6-Oxo-1,4,5,6-tetrahydronicotinate; Nicotinurate; Iminoaspartate; Nicotinate D-ribonucleoside; N1-Methyl-2-pyridone-5-carboxamide; N1-Methyl-4-pyridone-5-carboxamide; 1-Methylpyrrolinium; 2,6-Dihydroxynicotinate; 2,6-Dihydroxypseudooxynicotine; 4-Methylaminobutyrate; 2,6-Dihydroxy-N-methylmyosmine; Blue pigment; 2-Formylglutarate; (R)-Nicotine; (S)-2-(Hydroxymethyl)glutarate; N-Formylmaleamic acid; 4-Oxo-1-(3-pyridyl)-1-butanone; 3-Succinoylpyridine; 6-Hydroxy-3-succinoylpyridine; Pseudooxynicotine; 3,3'-Bipyridine-2,2',5,5',6,6'-hexol; 5-(N-Methyl-4,5-dihydro-1H-pyrrol-2-yl)pyridin-2-ol; N-Methylmyosmine

This pathway is Nicotinate and nicotinamide metabolism - Companilactobacillus alimentarius.
KEGG pathway lali00760
Class: Metabolism > Metabolism of cofactors and vitamins

[Related pathways]
  Citrate cycle (TCA cycle); Alanine, aspartate and glutamate metabolism; Tryptophan metabolism; Pyruvate metabolism; C5-Branched dibasic acid metabolism
